L-histidine biosynthesis in Frateuria terrea

Class: Amino-acid biosynthesis. Proteins placed by automatic annotation (unreviewed entries).

Sub-pathway: L-histidine from 5-phospho-alpha-D-ribose 1-diphosphate
Step 1 of 9: ATP phosphoribosyltransferase (EC 2.4.2.17). Genes: hisG (SAMN04487997_1764, A0A1H6TV35)
  1-(5-phospho-beta-D-ribosyl)-ATP + diphosphate = 5-phospho-alpha-D-ribose 1-diphosphate + ATP [RHEA:18473]
Step 3 of 9: phosphoribosyl-AMP cyclohydrolase (EC 3.5.4.19); phosphoribosyl-ATP diphosphatase (EC 3.6.1.31). Genes: hisI (SAMN04487997_1771, A0A1H6U3L9)
  1-(5-phospho-beta-D-ribosyl)-5'-AMP + H2O = 1-(5-phospho-beta-D-ribosyl)-5-[(5-phospho-beta-D-ribosylamino)methylideneamino]imidazole-4-carboxamide [RHEA:20049]
  1-(5-phospho-beta-D-ribosyl)-ATP + H2O = 1-(5-phospho-beta-D-ribosyl)-5'-AMP + diphosphate + H(+) [RHEA:22828]
Step 4 of 9: 1-(5-phosphoribosyl)-5-[(5-phosphoribosylamino)methylideneamino]imidazole-4-carboxamide isomerase (EC 5.3.1.16). Genes: hisA (SAMN04487997_1769, A0A1H6TVR5)
  1-(5-phospho-beta-D-ribosyl)-5-[(5-phospho-beta-D-ribosylamino)methylideneamino]imidazole-4-carboxamide = 5-[(5-phospho-1-deoxy-D-ribulos-1-ylimino)methylamino]-1-(5-phospho-beta-D-ribosyl)imidazole-4-carboxamide [RHEA:15469]
Step 5 of 9: imidazole glycerol-phosphate synthase (EC 4.3.2.10). Genes: hisF (SAMN04487997_1770, A0A1H6U3I5)
  5-[(5-phospho-1-deoxy-D-ribulos-1-ylimino)methylamino]-1-(5-phospho-beta-D-ribosyl)imidazole-4-carboxamide + L-glutamine = D-erythro-1-(imidazol-4-yl)glycerol 3-phosphate + 5-amino-1-(5-phospho-beta-D-ribosyl)imidazole-4-carboxamide + L-glutamate + H(+) [RHEA:24793]
Step 5 of 9: imidazole glycerol-phosphate synthase (EC 4.3.2.10); glutaminase (EC 3.5.1.2). Genes: hisH (SAMN04487997_1768, A0A1H6TXY8)
  5-[(5-phospho-1-deoxy-D-ribulos-1-ylimino)methylamino]-1-(5-phospho-beta-D-ribosyl)imidazole-4-carboxamide + L-glutamine = D-erythro-1-(imidazol-4-yl)glycerol 3-phosphate + 5-amino-1-(5-phospho-beta-D-ribosyl)imidazole-4-carboxamide + L-glutamate + H(+) [RHEA:24793]
  L-glutamine + H2O = L-glutamate + NH4(+) [RHEA:15889]
Step 6 of 9: imidazoleglycerol-phosphate dehydratase (EC 4.2.1.19); histidinol-phosphatase (EC 3.1.3.15). Genes: hisB (SAMN04487997_1767, A0A1H6U383)
  D-erythro-1-(imidazol-4-yl)glycerol 3-phosphate = 3-(imidazol-4-yl)-2-oxopropyl phosphate + H2O [RHEA:11040]
  L-histidinol phosphate + H2O = L-histidinol + phosphate [RHEA:14465]
Step 7 of 9: histidinol-phosphate transaminase (EC 2.6.1.9). Genes: hisC (SAMN04487997_1766, A0A1H6TXR4)
  L-histidinol phosphate + 2-oxoglutarate = 3-(imidazol-4-yl)-2-oxopropyl phosphate + L-glutamate [RHEA:23744]
Step 9 of 9: histidinol dehydrogenase (EC 1.1.1.23). Genes: hisD (SAMN04487997_1765, A0A1H6TXM6)
  L-histidinol + 2 NAD(+) + H2O = L-histidine + 2 NADH + 3 H(+) [RHEA:20641]
